(R)-pantothenate biosynthesis in Mucilaginibacter corticis

Class: Cofactor biosynthesis. Proteins placed by automatic annotation (unreviewed entries).

Sub-pathway: (R)-pantoate from 3-methyl-2-oxobutanoate
Step 1 of 2: 3-methyl-2-oxobutanoate hydroxymethyltransferase (EC 2.1.2.11). Genes: panB (FO440_00450, A0A556MS35)
  (6R)-5,10-methylene-5,6,7,8-tetrahydrofolate + 3-methyl-2-oxobutanoate + H2O = 2-dehydropantoate + (6S)-5,6,7,8-tetrahydrofolate [RHEA:11824]

Sub-pathway: beta-alanine from L-aspartate
Step 1 of 1: aspartate 1-decarboxylase (EC 4.1.1.11). Genes: panD (FO440_05230, A0A556MUQ6)
  L-aspartate + H(+) = beta-alanine + CO2 [RHEA:19497]

Sub-pathway: (R)-pantothenate from (R)-pantoate and beta-alanine
Step 1 of 1: pantoate--beta-alanine ligase (AMP-forming) (EC 6.3.2.1). Genes: panC (FO440_05225, A0A556MUH6)
  (R)-pantoate + beta-alanine + ATP = (R)-pantothenate + AMP + diphosphate + H(+) [RHEA:10912]
